MapMan bin: RNA processing > pre-RNA splicing > U2-type-intron-specific major spliceosome > U4/U6 small nuclear ribonucleoprotein particle (snRNP) > protein factor (PRPF31)
Species: Marchantia polymorpha
Database: MapMan bin assignment (MapMan store resource 538)
Identifier: 16.1.1.3.3
Parent bin: RNA processing > pre-RNA splicing > U2-type-intron-specific major spliceosome > U4/U6 small nuclear ribonucleoprotein particle (snRNP)

Genes assigned to this bin (1):
- mapoly0042s0037
